Pathway: Fatty acid degradation - Chlorocebus sabaeus (green monkey)
KEGG pathway csab00071
Organism: Chlorocebus sabaeus (green monkey) (Eukaryotes > Animals > Mammals > Primates)
Genes are placed on KEGG's reference pathway by orthology. The organism may not use every step.
Class: Metabolism > Lipid metabolism

[beta-Oxidation (module M00087, complete in this genome)]
(1) Palmitoyl-CoA => trans-Hexadec-2-enoyl-CoA. Palmitoyl-CoA + FAD <=> trans-Hexadec-2-enoyl-CoA + FADH2 (R01279, EC 1.3.3.6, 1.3.8.7, 1.3.8.8, 1.3.8.9). Catalysed by acyl-CoA oxidase: ACOX3 (103246430), ACOX1 (103243017); acyl-CoA dehydrogenase: ACADM (103224592); long-chain-acyl-CoA dehydrogenase: ACADL (103217758); very long chain acyl-CoA dehydrogenase: ACADVL (103242278).
(2) trans-Hexadec-2-enoyl-CoA <=> (S)-3-Hydroxyhexadecanoyl-CoA. (S)-3-Hydroxyhexadecanoyl-CoA <=> trans-Hexadec-2-enoyl-CoA + H2O (R04738, EC 4.2.1.17). Catalysed by enoyl-CoA hydratase: ECHS1 (103245970); enoyl-CoA hydratase / 3-hydroxyacyl-CoA dehydrogenase / 3,2-trans-enoyl-CoA isomerase: EHHADH (103221115); enoyl-CoA hydratase / long-chain 3-hydroxyacyl-CoA dehydrogenase: HADHA (103220642).
(3) (S)-3-Hydroxyhexadecanoyl-CoA <=> 3-Oxopalmitoyl-CoA. (S)-3-Hydroxyhexadecanoyl-CoA + NAD+ <=> 3-Oxopalmitoyl-CoA + NADH + H+ (R04737, EC 1.1.1.211, 1.1.1.35). Catalysed by 3-hydroxyacyl-CoA dehydrogenase: HADH (103236085); enoyl-CoA hydratase / 3-hydroxyacyl-CoA dehydrogenase / 3,2-trans-enoyl-CoA isomerase: EHHADH; enoyl-CoA hydratase / long-chain 3-hydroxyacyl-CoA dehydrogenase: HADHA.
(4) 3-Oxopalmitoyl-CoA <=> Tetradecanoyl-CoA + Acetyl-CoA. Tetradecanoyl-CoA + Acetyl-CoA <=> CoA + 3-Oxopalmitoyl-CoA (R03991, EC 2.3.1.16). Catalysed by acetyl-CoA acyltransferase 2: ACAA2 (103222430); acetyl-CoA acyltransferase: HADHB (103220641); acetyl-CoA acyltransferase 1: ACAA1 (103221068).
(5) Tetradecanoyl-CoA => trans-Tetradec-2-enoyl-CoA. Tetradecanoyl-CoA + FAD <=> trans-Tetradec-2-enoyl-CoA + FADH2 (R03990, EC 1.3.3.6, 1.3.8.7, 1.3.8.8, 1.3.8.9). Catalysed by acyl-CoA oxidase: ACOX3, ACOX1; acyl-CoA dehydrogenase: ACADM; long-chain-acyl-CoA dehydrogenase: ACADL; very long chain acyl-CoA dehydrogenase: ACADVL.
(6) trans-Tetradec-2-enoyl-CoA <=> (S)-3-Hydroxytetradecanoyl-CoA. (S)-3-Hydroxytetradecanoyl-CoA <=> trans-Tetradec-2-enoyl-CoA + H2O (R04740, EC 4.2.1.17). Catalysed by enoyl-CoA hydratase: ECHS1; enoyl-CoA hydratase / 3-hydroxyacyl-CoA dehydrogenase / 3,2-trans-enoyl-CoA isomerase: EHHADH; enoyl-CoA hydratase / long-chain 3-hydroxyacyl-CoA dehydrogenase: HADHA.
(7) (S)-3-Hydroxytetradecanoyl-CoA <=> 3-Oxotetradecanoyl-CoA. (S)-3-Hydroxytetradecanoyl-CoA + NAD+ <=> 3-Oxotetradecanoyl-CoA + NADH (R04739, EC 1.1.1.211, 1.1.1.35). Catalysed by 3-hydroxyacyl-CoA dehydrogenase: HADH; enoyl-CoA hydratase / 3-hydroxyacyl-CoA dehydrogenase / 3,2-trans-enoyl-CoA isomerase: EHHADH; enoyl-CoA hydratase / long-chain 3-hydroxyacyl-CoA dehydrogenase: HADHA.
(8) 3-Oxotetradecanoyl-CoA <=> Lauroyl-CoA + Acetyl-CoA. Lauroyl-CoA + Acetyl-CoA <=> CoA + 3-Oxotetradecanoyl-CoA (R03858, EC 2.3.1.16). Catalysed by acetyl-CoA acyltransferase 2: ACAA2; acetyl-CoA acyltransferase: HADHB; acetyl-CoA acyltransferase 1: ACAA1.
(9) Lauroyl-CoA => 2-trans-Dodecenoyl-CoA. Lauroyl-CoA + FAD <=> 2-trans-Dodecenoyl-CoA + FADH2 (R03857, EC 1.3.3.6, 1.3.8.7, 1.3.8.8). Catalysed by acyl-CoA oxidase: ACOX3, ACOX1; acyl-CoA dehydrogenase: ACADM; long-chain-acyl-CoA dehydrogenase: ACADL.
(10) 2-trans-Dodecenoyl-CoA <=> (S)-3-Hydroxydodecanoyl-CoA. (S)-3-Hydroxydodecanoyl-CoA <=> 2-trans-Dodecenoyl-CoA + H2O (R04170, EC 4.2.1.17). Catalysed by enoyl-CoA hydratase: ECHS1; enoyl-CoA hydratase / 3-hydroxyacyl-CoA dehydrogenase / 3,2-trans-enoyl-CoA isomerase: EHHADH; enoyl-CoA hydratase / long-chain 3-hydroxyacyl-CoA dehydrogenase: HADHA.
(11) (S)-3-Hydroxydodecanoyl-CoA <=> 3-Oxododecanoyl-CoA. (S)-3-Hydroxydodecanoyl-CoA + NAD+ <=> 3-Oxododecanoyl-CoA + NADH + H+ (R04741, EC 1.1.1.211, 1.1.1.35). Catalysed by 3-hydroxyacyl-CoA dehydrogenase: HADH; enoyl-CoA hydratase / 3-hydroxyacyl-CoA dehydrogenase / 3,2-trans-enoyl-CoA isomerase: EHHADH; enoyl-CoA hydratase / long-chain 3-hydroxyacyl-CoA dehydrogenase: HADHA.
(12) 3-Oxododecanoyl-CoA <=> Decanoyl-CoA + Acetyl-CoA. Decanoyl-CoA + Acetyl-CoA <=> CoA + 3-Oxododecanoyl-CoA (R04742, EC 2.3.1.16). Catalysed by acetyl-CoA acyltransferase 2: ACAA2; acetyl-CoA acyltransferase: HADHB; acetyl-CoA acyltransferase 1: ACAA1.
(13) Decanoyl-CoA => trans-Dec-2-enoyl-CoA. Decanoyl-CoA + FAD <=> trans-Dec-2-enoyl-CoA + FADH2 (R04754, EC 1.3.3.6, 1.3.8.7, 1.3.8.8). Catalysed by acyl-CoA oxidase: ACOX3, ACOX1; acyl-CoA dehydrogenase: ACADM; long-chain-acyl-CoA dehydrogenase: ACADL.
(14) trans-Dec-2-enoyl-CoA <=> (S)-Hydroxydecanoyl-CoA. (S)-Hydroxydecanoyl-CoA <=> trans-Dec-2-enoyl-CoA + H2O (R04744, EC 4.2.1.17). Catalysed by enoyl-CoA hydratase: ECHS1; enoyl-CoA hydratase / 3-hydroxyacyl-CoA dehydrogenase / 3,2-trans-enoyl-CoA isomerase: EHHADH; enoyl-CoA hydratase / long-chain 3-hydroxyacyl-CoA dehydrogenase: HADHA.
(15) (S)-Hydroxydecanoyl-CoA <=> 3-Oxodecanoyl-CoA. (S)-Hydroxydecanoyl-CoA + NAD+ <=> 3-Oxodecanoyl-CoA + NADH + H+ (R04743, EC 1.1.1.211, 1.1.1.35). Catalysed by 3-hydroxyacyl-CoA dehydrogenase: HADH; enoyl-CoA hydratase / 3-hydroxyacyl-CoA dehydrogenase / 3,2-trans-enoyl-CoA isomerase: EHHADH; enoyl-CoA hydratase / long-chain 3-hydroxyacyl-CoA dehydrogenase: HADHA.
(16) 3-Oxodecanoyl-CoA <=> Octanoyl-CoA + Acetyl-CoA. Octanoyl-CoA + Acetyl-CoA <=> CoA + 3-Oxodecanoyl-CoA (R03778, EC 2.3.1.16). Catalysed by acetyl-CoA acyltransferase 2: ACAA2; acetyl-CoA acyltransferase: HADHB; acetyl-CoA acyltransferase 1: ACAA1.
(17) Octanoyl-CoA => trans-Oct-2-enoyl-CoA. Octanoyl-CoA + FAD <=> trans-Oct-2-enoyl-CoA + FADH2 (R03777, EC 1.3.3.6, 1.3.8.7, 1.3.8.8). Catalysed by acyl-CoA oxidase: ACOX3, ACOX1; acyl-CoA dehydrogenase: ACADM; long-chain-acyl-CoA dehydrogenase: ACADL.
(18) trans-Oct-2-enoyl-CoA <=> (S)-3-Hydroxyoctanoyl-CoA. (S)-3-Hydroxyoctanoyl-CoA <=> trans-Oct-2-enoyl-CoA + H2O (R04746, EC 4.2.1.17). Catalysed by enoyl-CoA hydratase: ECHS1; enoyl-CoA hydratase / 3-hydroxyacyl-CoA dehydrogenase / 3,2-trans-enoyl-CoA isomerase: EHHADH; enoyl-CoA hydratase / long-chain 3-hydroxyacyl-CoA dehydrogenase: HADHA.
(19) (S)-3-Hydroxyoctanoyl-CoA <=> 3-Oxooctanoyl-CoA. (S)-3-Hydroxyoctanoyl-CoA + NAD+ <=> 3-Oxooctanoyl-CoA + NADH + H+ (R04745, EC 1.1.1.211, 1.1.1.35). Catalysed by 3-hydroxyacyl-CoA dehydrogenase: HADH; enoyl-CoA hydratase / 3-hydroxyacyl-CoA dehydrogenase / 3,2-trans-enoyl-CoA isomerase: EHHADH; enoyl-CoA hydratase / long-chain 3-hydroxyacyl-CoA dehydrogenase: HADHA.
(20) 3-Oxooctanoyl-CoA <=> Hexanoyl-CoA + Acetyl-CoA. Hexanoyl-CoA + Acetyl-CoA <=> CoA + 3-Oxooctanoyl-CoA (R04747, EC 2.3.1.16). Catalysed by acetyl-CoA acyltransferase 2: ACAA2; acetyl-CoA acyltransferase: HADHB; acetyl-CoA acyltransferase 1: ACAA1.
(21) Hexanoyl-CoA => trans-Hex-2-enoyl-CoA. Hexanoyl-CoA + FAD <=> trans-Hex-2-enoyl-CoA + FADH2 (R04751, EC 1.3.3.6, 1.3.8.1, 1.3.8.5, 1.3.8.7, 1.3.8.8). Catalysed by acyl-CoA oxidase: ACOX3, ACOX1; butyryl-CoA dehydrogenase: ACADS (103239266); acyl-CoA dehydrogenase: ACADM; long-chain-acyl-CoA dehydrogenase: ACADL; short-chain 2-methylacyl-CoA dehydrogenase: ACADSB (103216651).
(22) trans-Hex-2-enoyl-CoA <=> (S)-Hydroxyhexanoyl-CoA. (S)-Hydroxyhexanoyl-CoA <=> trans-Hex-2-enoyl-CoA + H2O (R04749, EC 4.2.1.17). Catalysed by enoyl-CoA hydratase: ECHS1; enoyl-CoA hydratase / 3-hydroxyacyl-CoA dehydrogenase / 3,2-trans-enoyl-CoA isomerase: EHHADH; enoyl-CoA hydratase / long-chain 3-hydroxyacyl-CoA dehydrogenase: HADHA.
(23) (S)-Hydroxyhexanoyl-CoA <=> 3-Oxohexanoyl-CoA. (S)-Hydroxyhexanoyl-CoA + NAD+ <=> 3-Oxohexanoyl-CoA + NADH + H+ (R04748, EC 1.1.1.211, 1.1.1.35). Catalysed by 3-hydroxyacyl-CoA dehydrogenase: HADH; enoyl-CoA hydratase / 3-hydroxyacyl-CoA dehydrogenase / 3,2-trans-enoyl-CoA isomerase: EHHADH; enoyl-CoA hydratase / long-chain 3-hydroxyacyl-CoA dehydrogenase: HADHA.
(24) 3-Oxohexanoyl-CoA <=> Butanoyl-CoA + Acetyl-CoA. Acetyl-CoA + Butanoyl-CoA <=> CoA + 3-Oxohexanoyl-CoA (R01177, EC 2.3.1.16, 2.3.1.9). Catalysed by acetyl-CoA C-acetyltransferase: ACAT1 (103248398), ACAT2 (103240824); acetyl-CoA acyltransferase 2: ACAA2; acetyl-CoA acyltransferase: HADHB; acetyl-CoA acyltransferase 1: ACAA1.
(25) Butanoyl-CoA => Crotonoyl-CoA. Butanoyl-CoA + FAD <=> FADH2 + Crotonoyl-CoA (R01175, EC 1.3.3.6, 1.3.8.1, 1.3.8.7). Catalysed by acyl-CoA oxidase: ACOX3, ACOX1; butyryl-CoA dehydrogenase: ACADS; acyl-CoA dehydrogenase: ACADM; short-chain 2-methylacyl-CoA dehydrogenase: ACADSB.
(26) Crotonoyl-CoA <=> (S)-3-Hydroxybutanoyl-CoA. (S)-3-Hydroxybutanoyl-CoA <=> Crotonoyl-CoA + H2O (R03026, EC 4.2.1.17). Catalysed by enoyl-CoA hydratase: ECHS1; enoyl-CoA hydratase / 3-hydroxyacyl-CoA dehydrogenase / 3,2-trans-enoyl-CoA isomerase: EHHADH; enoyl-CoA hydratase / long-chain 3-hydroxyacyl-CoA dehydrogenase: HADHA.
(27) (S)-3-Hydroxybutanoyl-CoA <=> Acetoacetyl-CoA. (S)-3-Hydroxybutanoyl-CoA + NAD+ <=> Acetoacetyl-CoA + NADH + H+ (R01975, EC 1.1.1.35). Catalysed by 3-hydroxyacyl-CoA dehydrogenase: HADH; enoyl-CoA hydratase / 3-hydroxyacyl-CoA dehydrogenase / 3,2-trans-enoyl-CoA isomerase: EHHADH.
(28) Acetoacetyl-CoA <=> Acetyl-CoA. 2 Acetyl-CoA <=> CoA + Acetoacetyl-CoA (R00238, EC 2.3.1.16, 2.3.1.9). Catalysed by acetyl-CoA C-acetyltransferase: ACAT1, ACAT2; acetyl-CoA acyltransferase 2: ACAA2; acetyl-CoA acyltransferase: HADHB; acetyl-CoA acyltransferase 1: ACAA1.

[Further reactions]
- Hexadecanoic acid <=> Palmitoyl-CoA. ATP + Hexadecanoic acid + CoA <=> AMP + Palmitoyl-CoA + Diphosphate (R01280, EC 6.2.1.3). Catalysed by long-chain-fatty-acid---CoA ligase: ACSL6 (103244500), ACSL1 (103236617), ACSL5 (103216528), ACSL4 (103232963), 103246651, ACSL3 (103217943); long-chain-fatty-acid---CoA ligase: ACSBG2 (103234340), ACSBG1 (103245257).
- L-Palmitoylcarnitine => Palmitoyl-CoA. Palmitoyl-CoA + L-Carnitine <=> CoA + L-Palmitoylcarnitine (R01923, EC 2.3.1.21). Catalysed by carnitine O-palmitoyltransferase 1, liver isoform: CPT1A (103248480); carnitine O-palmitoyltransferase 2: CPT2 (103224794); carnitine O-palmitoyltransferase 1, muscle isoform: CPT1B (103223575); carnitine O-palmitoyltransferase 1, brain isoform: CPT1C (103235051).
- Glutaryl-CoA => Crotonoyl-CoA. Glutaryl-CoA + FAD <=> FADH2 + Crotonoyl-CoA + CO2 (R02487, EC 1.3.8.6). Catalysed by glutaryl-CoA dehydrogenase: GCDH (103234000).
- cis,cis-3,6-Dodecadienoyl-CoA <=> trans,cis-Lauro-2,6-dienoyl-CoA (R04756, EC 5.3.3.8). Catalysed by enoyl-CoA hydratase / 3-hydroxyacyl-CoA dehydrogenase / 3,2-trans-enoyl-CoA isomerase: EHHADH; Delta3-Delta2-enoyl-CoA isomerase: ECI1 (103226729); Delta3-Delta2-enoyl-CoA isomerase: ECI2 (103222261).
- Primary alcohol <=> Aldehyde. Primary alcohol + NAD+ <=> Aldehyde + NADH + H+ (R00623, EC 1.1.1.1). Catalysed by S-(hydroxymethyl)glutathione dehydrogenase / alcohol dehydrogenase: ADH5 (103236693); alcohol dehydrogenase 1/7: 103236010, 103236013, ADH7 (103236022); alcohol dehydrogenase 6: ADH6 (103236016); alcohol dehydrogenase 4: ADH4 (103236019).
- Aldehyde <=> Fatty acid. Aldehyde + NAD+ + H2O <=> Fatty acid + NADH + H+ (R00631, EC 1.2.1.3). Catalysed by aldehyde dehydrogenase (NAD+): ALDH3A2 (103242517), ALDH1B1 (103219169), ALDH2 (103239134), ALDH16A1 (103235037); aldehyde dehydrogenase family 9 member A1: ALDH9A1 (103230676); aldehyde dehydrogenase family 7 member A1: ALDH7A1 (103245164).
- Fatty acid => omega-Hydroxy fatty acid. Fatty acid + Oxygen + [Reduced NADPH---hemoprotein reductase] <=> omega-Hydroxy fatty acid + [Oxidized NADPH---hemoprotein reductase] + H2O (R01348, EC 1.14.14.80). Catalysed by long-chain fatty acid omega-monooxygenase: CYP2U1 (103236086).

[Modules complete in this genome]
- beta-Oxidation, acyl-CoA synthesis (M00086)
- beta-Oxidation (M00087)
